Carbohydrate-active enzymes of one genome, by CAZy family (locus or protein name [GenBank protein]).
Glycoside Hydrolases (GH) in 30 proteins; GlycosylTransferases (GT) in 33 proteins; Carbohydrate Esterases (CE) in 5 proteins; Auxiliary Activitys (AA) in 1 proteins; Carbohydrate-Binding Modules (CBM) in 6 proteins

GH1
  LLUC320_04390 [XJU53010.1]
  LLUC320_02190 [XJU52629.1]
  LLUC320_07930 (fragment) [XJU51514.1]
  LLUC320_07705 [XJU51473.1]
  LLUC320_12910 (LacG) [XJU53538.1]
  LLUC320_07920 (fragment) [XJU51512.1]
GH3
  LLUC320_02455 [XJU52676.1]
GH5
  LLUC320_06400 [XJU51239.1]
GH8
  LLUC320_06160 [XJU51194.1]
GH11
  LLUC320_04195 [XJU52977.1]
GH13
  LLUC320_03485 [XJU52847.1]
GH18+CBM5
  LLUC320_10175 [XJU51906.1]
GH23
  LLUC320_09790 [XJU51844.1]
GH25
  LLUC320_07165 [XJU51372.1]
  LLUC320_01065 [XJU52426.1]
GH25+CBM50+CBM50
  LLUC320_04790 [XJU53082.1]
  LLUC320_08430 [XJU51601.1]
GH31
  LLUC320_03680 [XJU52879.1]
GH65
  LLUC320_02255 [XJU52639.1]
GH67
  LLUC320_06175 (fragment) [XJU51197.1]
  LLUC320_06170 (fragment) [XJU51196.1]
GH73
  LLUC320_09985 [XJU51882.1]
GH73+CBM50+CBM50+CBM50
  LLUC320_02530 [XJU52691.1]
  LLUC320_01330 [XJU52474.1]
GH77
  LLUC320_03460 [XJU52843.1]
GH113
  LLUC320_05915 [XJU53283.1]
GH115
  LLUC320_04235 [XJU52984.1]
GH170
  LLUC320_07220 [XJU51380.1]
  LLUC320_00850 [XJU52385.1]
GT2
  LLUC320_05285 (fragment) [XJU53169.1]
  LLUC320_07680 [XJU51468.1]
  LLUC320_10875 [XJU52032.1]
  LLUC320_01015 [XJU52416.1]
  LLUC320_02940 [XJU52750.1]
  LLUC320_06580 (fragment) [XJU51272.1]
  LLUC320_01005 [XJU52414.1]
  LLUC320_05290 (fragment) [XJU53170.1]
  LLUC320_10870 (fragment) [XJU52031.1]
  LLUC320_01025 [XJU52418.1]
  LLUC320_13160 [XJU53549.1]
  LLUC320_05060 [XJU53130.1]
  LLUC320_07135 [XJU51366.1]
  LLUC320_00985 [XJU52410.1]
  LLUC320_10840 [XJU52025.1]
GT4
  LLUC320_00980 [XJU52409.1]
  LLUC320_01030 [XJU52419.1]
  LLUC320_05785 (fragment) [XJU53260.1]
  LLUC320_11215 [XJU52097.1]
  LLUC320_11220 [XJU52098.1]
GT5
  LLUC320_03475 (GlgA) [XJU52846.1]
GT11
  LLUC320_10865 [XJU52030.1]
GT28
  LLUC320_08115 (MurG) [XJU51549.1]
GT51
  LLUC320_02540 [XJU52693.1]
  LLUC320_11075 [XJU52071.1]
  LLUC320_02005 [XJU52594.1]
GT111+GT8
  LLUC320_05305 [XJU53173.1]
GT113
  LLUC320_01040 [XJU52421.1]
  LLUC320_05775 (fragment) [XJU53258.1]
  LLUC320_05780 (fragment) [XJU53259.1]
GT119
  LLUC320_09455 [XJU51784.1]
  LLUC320_05175 [XJU53152.1]
CE4
  LLUC320_01410 (fragment) [XJU52487.1]
  LLUC320_01420 (fragment) [XJU52489.1]
  LLUC320_06165 [XJU51195.1]
CE9
  LLUC320_06030 (NagA) [XJU53303.1]
CE20
  LLUC320_06140 (fragment) [XJU51191.1]
AA10
  LLUC320_10180 [XJU51907.1]
CBM48+GH13
  LLUC320_00680 [XJU52354.1]

Name of this entry: Lactococcus cremoris UC320.